A KEGG organism pathway
Organism: Komagataella phaffii (Eukaryotes > Fungi > Ascomycetes > Pichiomycetes)
Derived from the reference map by orthology, which does not show that the pathway is active here.

Genes:
PAS_chr1-4_0546: Clathrin heavy chain, subunit of the major coat protein [K04646]
PAS_chr2-1_0496: Alpha-adaptin, large subunit of the clathrin associated protein complex (AP-2) [K11824]
PAS_chr3_0079: Beta-adaptin, large subunit of the clathrin associated protein complex (AP-2) [K11825]
PAS_chr2-2_0175: Mu2-like subunit of the clathrin associated protein complex (AP-2) [K11826]
PAS_chr3_1047: Small subunit of the clathrin-associated adaptor complex AP-2 [K11827]
PAS_FragB_0027: AP-3 complex subunit delta [K12396]
PAS_chr2-2_0415: Beta3-like subunit of the yeast AP-3 complex [K12397]
PAS_chr2-1_0788: Mu3-like subunit of the clathrin associated protein complex (AP-3) [K12398]
PAS_chr3_0122: Small subunit of the clathrin-associated adaptor complex AP-3, which is involved in vacuolar protein [K12399]
PAS_chr2-1_0537: Gamma-adaptin, large subunit of the clathrin-associated protein (AP-1) complex [K12391]
PAS_chr1-4_0010: Beta-adaptin, large subunit of the clathrin-associated protein (AP-1) complex [K12392]
PAS_chr1-4_0112: Mu1-like medium subunit of the clathrin-associated protein complex (AP-1) [K12393]
PAS_chr4_0852: Mu1-like medium subunit of the clathrin-associated protein complex (AP-1) [K12393]
PAS_chr1-3_0140: Small subunit of the clathrin-associated adaptor complex AP-1 [K12394]
PAS_chr4_0297: Golgi-localized protein with homology to gamma-adaptin [K12404]
PAS_chr3_1256: hypothetical protein [K12389]
PAS_chr3_1146: hypothetical protein [K18467]
PAS_chr1-4_0503: Endosomal subunit of membrane-associated retromer complex required for retrograde transport [K18468]
PAS_chr4_0074: Vacuolar protein sorting protein [K18466]
PAS_chr2-1_0669: GTPase [K07897; EC 3.6.5.2]
PAS_chr4_0899: GTP-binding protein [K07897; EC 3.6.5.2]
PAS_chr1-1_0309: Vacuolar ATPase V1 domain subunit A containing the catalytic nucleotide binding sites [K02145; EC 7.1.2.2]
PAS_c131_0021: vacuolar ATP synthase subunit B [K02147]
PAS_chr2-1_0246: Subunit C of the eight-subunit V1 peripheral membrane domain of vacuolar H+-ATPase (V-ATPase) [K02148]
PAS_chr1-1_0195: Subunit D of the eight-subunit V1 peripheral membrane domain of the vacuolar H+-ATPase (V-ATPase) [K02149]
PAS_chr3_0704: Subunit E of the eight-subunit V1 peripheral membrane domain of the vacuolar H+-ATPase (V-ATPase) [K02150]
PAS_chr4_0674: Subunit F of the eight-subunit V1 peripheral membrane domain of vacuolar H+-ATPase (V-ATPase) [K02151]
PAS_chr4_0255: hypothetical protein [K02152]
PAS_chr4_0990: hypothetical protein [K02144]
PAS_chr1-3_0066: Subunit a of vacuolar-ATPase V0 domain, one of two isoforms (Vph1p and Stv1p) [K02154]
PAS_chr3_1093: Subunit a of vacuolar-ATPase V0 domain, one of two isoforms (Vph1p and Stv1p) [K02154]
PAS_chr3_1236: hypothetical protein [K03661]
PAS_chr2-1_0687: Vacuolar ATPase V0 domain subunit c', involved in proton transport activity [K02155]
PAS_chr3_1040: Proteolipid subunit of the vacuolar H(+)-ATPase V0 sector [K02155]
PAS_chr2-2_0227: Subunit d of the five-subunit V0 integral membrane domain of vacuolar H+-ATPase (V-ATPase) [K02146]
PAS_chr3_0137: Vacuolar H+ ATPase subunit e of the V-ATPase V0 subcomplex [K02153]
PAS_chr2-1_0345: Subunit of the RAVE complex (Rav1p, Rav2p, Skp1p), which promotes assembly of the V-ATPase holoenzym [K24155]
PAS_chr2-1_0099: hypothetical protein [K08515]
PAS_chr2-1_0527: hypothetical protein [K07955]
PAS_chr1-3_0306: hypothetical protein [K20179]
PAS_chr3_0210: Subunit of the vacuole fusion and protein sorting HOPS complex and the CORVET tethering complex [K20180]
PAS_chr2-1_0574: Component of CORVET tethering complex [K20181]
PAS_chr2-2_0264: ATP-binding protein that is A subunit of the HOPS complex and the CORVET tethering complex [K20182]
PAS_chr1-1_0460: hypothetical protein [K20183]
PAS_chr4_0062: Vacuolar membrane protein [K20184]
PAS_chr2-1_0557: PIK-related protein kinase and rapamycin target [K07203; EC 2.7.11.1]
PAS_chr2-1_0459: Subunit of TORC1, a rapamycin-sensitive complex involved in growth control [K07204]
PAS_chr2-2_0150: Protein required for the transport of amino acid permease Gap1p from the Golgi to the cell surface [K08266]
PAS_chr3_0147: Essential DNA-binding protein specific to single-stranded yeast telomeric DNA repeats, required for [K11137]
PAS_chr1-1_0077: hypothetical protein [K20403]
PAS_chr3_0316: Cytoplasmic GTP binding protein [K16185]
PAS_chr1-4_0094: GTP binding protein [K16186]
PAS_chr1-4_0456: Polyphosphatidylinositol phosphatase [K22913; EC 3.1.3.-]
PAS_chr1-1_0168: Vacuolar membrane protein that transits through the biosynthetic vacuolar protein sorting pathway [K12385]
PAS_chr1-1_0211: Putative vacuolar protein sorting-associated protein vps13 [K19525]
PAS_chr3_0421: Member of an oxysterol-binding protein family with seven members in S. cerevisiae [K20463]
PAS_chr2-1_0257: Nucleoside transporter with broad nucleoside selectivity [K15014]
PAS_chr2-2_0343: Vacuolar transporter, exports large neutral amino acids from the vacuole [K14209]
PAS_chr3_0295: Vacuolar transporter [K14209]
PAS_chr2-1_0560: Protein with similarity to human cystinosin, which is a H(+)-driven transporter [K12386]
PAS_chr3_0821: Protein with similarity to human cystinosin [K12386]
PAS_chr1-4_0013: carboxypeptidase Y [K13289; EC 3.4.16.5]
PAS_chr1-1_0070: Steryl ester hydrolase, one of three gene products (Yeh1p, Yeh2p, Tgl1p) [K01052; EC 3.1.1.13]
PAS_chr3_0252: Steryl ester hydrolase [K01052; EC 3.1.1.13]
PAS_chr2-2_0107: hypothetical protein [K01074; EC 3.1.2.22]

This pathway is Lysosome - Komagataella phaffii.
KEGG pathway ppa04142
Class: Cellular Processes > Transport and catabolism

Lysosomes are membrane-delimited organelles in animal cells serving as the cell's main digestive compartment to which all sorts of macromolecules are delivered for degradation. They contain more than 40 hydrolases in an acidic environment (pH of about 5). After synthesis in the ER, lysosomal enzymes are decorated with mannose-6-phosphate residues, which are recognized by mannose-6-phosphate receptors in the trans-Golgi network. They are packaged into clathrin-coated vesicles and are transported to late endosomes. Substances for digestion are acquired by the lysosomes via a series of processes including endocytosis, phagocytosis, and autophagy.
